CTP biosynthesis via de novo pathway in Sinorhizobium fredii NGR234

Class: Pyrimidine metabolism. Proteins placed by automatic annotation (unreviewed entries).

Sub-pathway: UDP from UMP (UMPK route)
Step 1 of 1: UMP kinase (EC 2.7.4.22). Genes: pyrH (NGR_c13360, C3MBQ4)
  UMP + ATP = UDP + ADP [RHEA:24400]

Sub-pathway: CTP from UDP
Step 2 of 2: CTP synthase (glutamine hydrolyzing) (EC 6.3.4.2). Genes: pyrG (NGR_c12770, C3MBJ6)
  UTP + L-glutamine + ATP + H2O = CTP + L-glutamate + ADP + phosphate + 2 H(+) [RHEA:26426]
  L-glutamine + H2O = L-glutamate + NH4(+) [RHEA:15889]
  UTP + NH4(+) + ATP = CTP + ADP + phosphate + 2 H(+) [RHEA:16597]
